EMBL GEMs Shewanella psychrophila WP2: Tyrosine metabolism
Organism: Shewanella psychrophila WP2
5 reactions and 4 genes.
The model file names no subsystems; reactions are grouped by the subsystem or pathway that their identifiers have in BiGG, VMH, KEGG or MetaCyc, so a group may be only a fragment of its pathway.

reaction | equation | compartment | EC | gene rule | PMID
34HPPOR: 4 Hydroxyphenylpyruvateoxygen oxidoreductase | 3-(4-Hydroxyphenyl)pyruvate + O2 => CO2 + Homogentisate | cytosol | 1.13.11.27 | WP_077751891.1 | -
HGNTOR: Homogentisateoxygen 1 2 oxidoreductase  decyclizing | O2 + Homogentisate => H+ + 4 Maleylacetoacetate | cytosol | 1.13.11.5 | WP_077751376.1 | -
MACACI: Maleylacetoacetate isomerase | 4 Maleylacetoacetate => 4 Fumarylacetoacetate | cytosol | 5.2.1.2 | WP_077755753.1 | -
FUMAC: Fumarylacetoacetase | H2O + 4 Fumarylacetoacetate => Acetoacetate + Fumarate + H+ | cytosol | 3.7.1.2 | - | -
HHDDI: 2-hydroxyhepta-2,4-diene-1,7-dioate isomerase | 2-Hydroxyhepta-2-4-dienedioate <=> 2-Oxohept-3-ene-1,7-dioate | cytosol | - | WP_077751042.1 | -

Genes: WP_077751891.1, WP_077751376.1, WP_077751042.1, WP_077755753.1